L-alanine degradation via dehydrogenase pathway in Agromyces cerinus subsp. cerinus

Class: Amino-acid degradation. Proteins placed by automatic annotation (unreviewed entries).

Sub-pathway: NH(3) and pyruvate from L-alanine
Step 1 of 1: alanine dehydrogenase (EC 1.4.1.1). Genes: SAMN05443544_3559 (A0A1N6I168)
  L-alanine + NAD(+) + H2O = pyruvate + NH4(+) + NADH + H(+) [RHEA:18405]
